MapMan bin: RNA biosynthesis > RNA polymerase II-dependent transcription > transcription co-activation > TAF module shared with SAGA/TFIId complexes > component TAF10
Species: Cardamine hirsuta
Database: MapMan bin assignment (PLAZA 5.0)
Identifier: 15.3.4.1.4
Parent bin: RNA biosynthesis > RNA polymerase II-dependent transcription > transcription co-activation > TAF module shared with SAGA/TFIId complexes

Genes assigned to this bin (1):
- CARHR239610
